Lipid IV(A) biosynthesis in Leyella stercorea

Class: Glycolipid biosynthesis. Proteins placed by automatic annotation (unreviewed entries).

Sub-pathway: lipid IV(A) from (3R)-3-hydroxytetradecanoyl-[acyl-carrier-protein] and UDP-N-acetyl-alpha-D-glucosamine
Step 6 of 6: tetraacyldisaccharide 4'-kinase (EC 2.7.1.130). Genes: lpxK (DW060_08525, A0A415GK94)
  a lipid A disaccharide + ATP = a lipid IVA + ADP + H(+) [RHEA:67840]
